# Coenzyme metabolism > tetrahydrofolate metabolism > dihydrofolate reductase

Organism: Carica papaya
Source: MapMan bin assignment (PLAZA 5.0)

Genes assigned to this bin (1):
- Cpa.g.sc106.15

Identifier: 7.5.5
Parent bin: Coenzyme metabolism > tetrahydrofolate metabolism
